Organism: Oryza nivara
Source: PlantRegMap
Method: promoter scan with the factor's binding motif, no further support

Genes with the motif in their promoter (433):
EPlONIG00000000014 EPlONIG00000000035 EPlONIG00000000052 EPlONIG00000000063 EPlONIG00000000157 EPlONIG00000000246 EPlONIG00000000576 EPlONIG00000000636 EPlONIG00000000751 EPlONIG00000000755 EPlONIG00000000796 EPlONIG00000000842 EPlONIG00000001015 EPlONIG00000001072 EPlONIG00000001258 EPlONIG00000001348 EPlONIG00000001577 EPlONIG00000001627 EPlONIG00000001686 EPlONIG00000001820 ONIVA01G00040 ONIVA01G03250 ONIVA01G03770 ONIVA01G04480 ONIVA01G05820
ONIVA01G06210 ONIVA01G06440 ONIVA01G07000 ONIVA01G09170 ONIVA01G11540 ONIVA01G15590 ONIVA01G15880 ONIVA01G16900 ONIVA01G16970 ONIVA01G17810 ONIVA01G18180 ONIVA01G19530 ONIVA01G19540 ONIVA01G20100 ONIVA01G20200 ONIVA01G20800 ONIVA01G22950 ONIVA01G23030 ONIVA01G23700 ONIVA01G25880 ONIVA01G26440 ONIVA01G27320 ONIVA01G29110 ONIVA01G29140 ONIVA01G30070
ONIVA01G32030 ONIVA01G32250 ONIVA01G32680 ONIVA01G34930 ONIVA01G36720 ONIVA01G39260 ONIVA01G39800 ONIVA01G40860 ONIVA01G40980 ONIVA01G41360 ONIVA01G43350 ONIVA01G44460 ONIVA01G44660 ONIVA01G46020 ONIVA01G46170 ONIVA01G46530 ONIVA01G46540 ONIVA01G46760 ONIVA01G50350 ONIVA01G50710 ONIVA02G00350 ONIVA02G00820 ONIVA02G01410 ONIVA02G02140 ONIVA02G02580
ONIVA02G02590 ONIVA02G02680 ONIVA02G07190 ONIVA02G07990 ONIVA02G08460 ONIVA02G08960 ONIVA02G09450 ONIVA02G09620 ONIVA02G09680 ONIVA02G11900 ONIVA02G12200 ONIVA02G12490 ONIVA02G13070 ONIVA02G13270 ONIVA02G13300 ONIVA02G14940 ONIVA02G14950 ONIVA02G15330 ONIVA02G17310 ONIVA02G17590 ONIVA02G20630 ONIVA02G20850 ONIVA02G21100 ONIVA02G21130 ONIVA02G21620
ONIVA02G22530 ONIVA02G22710 ONIVA02G24040 ONIVA02G24730 ONIVA02G27860 ONIVA02G30140 ONIVA02G30150 ONIVA02G30180 ONIVA02G30420 ONIVA02G32250 ONIVA02G33730 ONIVA02G37000 ONIVA02G37010 ONIVA02G40010 ONIVA02G40020 ONIVA02G40060 ONIVA03G00330 ONIVA03G01580 ONIVA03G01790 ONIVA03G01850 ONIVA03G03850 ONIVA03G04370 ONIVA03G09110 ONIVA03G10240 ONIVA03G10250
ONIVA03G10890 ONIVA03G13380 ONIVA03G13880 ONIVA03G13890 ONIVA03G14750 ONIVA03G15870 ONIVA03G18410 ONIVA03G18650 ONIVA03G21340 ONIVA03G25070 ONIVA03G25990 ONIVA03G26150 ONIVA03G26430 ONIVA03G27210 ONIVA03G27240 ONIVA03G28290 ONIVA03G28380 ONIVA03G28850 ONIVA03G29090 ONIVA03G29200 ONIVA03G29330 ONIVA03G30160 ONIVA03G30190 ONIVA03G32090 ONIVA03G33490
ONIVA03G34070 ONIVA03G35050 ONIVA03G35400 ONIVA03G36190 ONIVA03G40430 ONIVA03G40590 ONIVA03G41480 ONIVA03G41810 ONIVA03G42610 ONIVA03G42660 ONIVA04G00310 ONIVA04G00450 ONIVA04G01330 ONIVA04G01600 ONIVA04G02180 ONIVA04G02880 ONIVA04G03630 ONIVA04G04890 ONIVA04G05390 ONIVA04G05480 ONIVA04G07180 ONIVA04G10640 ONIVA04G12280 ONIVA04G13340 ONIVA04G13370
ONIVA04G14170 ONIVA04G14220 ONIVA04G15290 ONIVA04G15600 ONIVA04G15610 ONIVA04G15750 ONIVA04G20090 ONIVA04G20100 ONIVA04G20190 ONIVA04G21110 ONIVA04G22010 ONIVA04G24140 ONIVA04G24400 ONIVA04G28590 ONIVA04G28820 ONIVA04G28870 ONIVA05G00380 ONIVA05G00570 ONIVA05G01500 ONIVA05G03180 ONIVA05G03190 ONIVA05G04060 ONIVA05G04120 ONIVA05G05950 ONIVA05G05970
ONIVA05G07030 ONIVA05G07460 ONIVA05G11880 ONIVA05G11890 ONIVA05G12170 ONIVA05G12270 ONIVA05G12970 ONIVA05G13030 ONIVA05G13170 ONIVA05G13260 ONIVA05G13280 ONIVA05G13320 ONIVA05G13990 ONIVA05G14120 ONIVA05G14400 ONIVA05G16030 ONIVA05G17530 ONIVA05G18080 ONIVA05G18630 ONIVA05G18690 ONIVA05G19990 ONIVA05G21660 ONIVA05G22020 ONIVA05G23160 ONIVA05G23260
ONIVA05G24650 ONIVA05G26810 ONIVA05G27550 ONIVA05G27730 ONIVA05G27860 ONIVA05G28470 ONIVA06G00720 ONIVA06G01240 ONIVA06G01500 ONIVA06G01700 ONIVA06G02190 ONIVA06G02460 ONIVA06G03010 ONIVA06G03770 ONIVA06G04140 ONIVA06G04150 ONIVA06G04210 ONIVA06G05310 ONIVA06G05350 ONIVA06G05490 ONIVA06G06530 ONIVA06G08000 ONIVA06G08410 ONIVA06G08660 ONIVA06G09080
ONIVA06G09250 ONIVA06G11110 ONIVA06G11290 ONIVA06G13430 ONIVA06G13600 ONIVA06G14910 ONIVA06G14920 ONIVA06G14930 ONIVA06G15020 ONIVA06G15030 ONIVA06G15310 ONIVA06G15410 ONIVA06G17050 ONIVA06G17320 ONIVA06G17410 ONIVA06G19530 ONIVA06G20220 ONIVA06G20550 ONIVA06G21440 ONIVA06G21930 ONIVA06G26710 ONIVA06G26850 ONIVA06G27500 ONIVA06G27860 ONIVA06G29380
ONIVA06G29990 ONIVA06G30280 ONIVA06G30560 ONIVA07G00110 ONIVA07G01590 ONIVA07G02220 ONIVA07G02460 ONIVA07G04390 ONIVA07G04700 ONIVA07G06400 ONIVA07G06500 ONIVA07G06510 ONIVA07G07070 ONIVA07G07330 ONIVA07G07970 ONIVA07G08900 ONIVA07G10710 ONIVA07G11010 ONIVA07G11020 ONIVA07G12570 ONIVA07G12690 ONIVA07G13310 ONIVA07G14340 ONIVA07G14350 ONIVA07G15430
ONIVA07G16250 ONIVA07G17430 ONIVA07G18190 ONIVA07G19200 ONIVA07G22020 ONIVA07G22070 ONIVA07G22470 ONIVA07G22650 ONIVA07G23170 ONIVA07G24090 ONIVA07G25360 ONIVA07G26100 ONIVA07G26160 ONIVA07G26930 ONIVA08G00930 ONIVA08G01300 ONIVA08G03570 ONIVA08G03580 ONIVA08G04700 ONIVA08G07500 ONIVA08G07800 ONIVA08G09460 ONIVA08G09550 ONIVA08G12700 ONIVA08G12890
ONIVA08G13270 ONIVA08G14440 ONIVA08G15600 ONIVA08G16430 ONIVA08G17030 ONIVA08G19930 ONIVA08G20840 ONIVA08G22970 ONIVA08G23110 ONIVA08G23200 ONIVA08G23710 ONIVA08G24790 ONIVA08G25740 ONIVA08G25840 ONIVA08G26890 ONIVA09G02390 ONIVA09G02840 ONIVA09G04250 ONIVA09G05290 ONIVA09G07210 ONIVA09G08630 ONIVA09G11010 ONIVA09G12730 ONIVA09G14420 ONIVA09G18640
ONIVA09G18740 ONIVA09G18960 ONIVA09G18970 ONIVA09G19770 ONIVA10G00570 ONIVA10G02130 ONIVA10G02210 ONIVA10G02380 ONIVA10G02620 ONIVA10G08260 ONIVA10G08930 ONIVA10G09810 ONIVA10G11020 ONIVA10G11570 ONIVA10G12470 ONIVA10G12720 ONIVA10G13250 ONIVA10G14480 ONIVA10G14710 ONIVA10G15320 ONIVA10G16830 ONIVA10G17230 ONIVA10G17420 ONIVA10G17430 ONIVA10G19220
ONIVA10G19460 ONIVA10G19610 ONIVA10G20220 ONIVA10G20510 ONIVA11G00270 ONIVA11G00420 ONIVA11G00750 ONIVA11G02590 ONIVA11G02600 ONIVA11G03610 ONIVA11G03960 ONIVA11G04570 ONIVA11G05560 ONIVA11G05720 ONIVA11G09050 ONIVA11G10620 ONIVA11G11610 ONIVA11G11740 ONIVA11G14230 ONIVA11G14320 ONIVA11G14960 ONIVA11G15290 ONIVA11G15920 ONIVA11G17380 ONIVA11G18630
ONIVA11G18670 ONIVA11G18800 ONIVA11G20520 ONIVA11G20530 ONIVA11G20990 ONIVA11G21640 ONIVA11G22300 ONIVA12G00690 ONIVA12G06480 ONIVA12G06940 ONIVA12G07940 ONIVA12G08000 ONIVA12G08020 ONIVA12G08380 ONIVA12G08850 ONIVA12G09830 ONIVA12G10000 ONIVA12G10260 ONIVA12G10560 ONIVA12G10620 ONIVA12G12360 ONIVA12G13580 ONIVA12G13690 ONIVA12G13700 ONIVA12G14330
ONIVA12G14670 ONIVA12G15320 ONIVA12G15540 ONIVA12G15830 ONIVA12G15920 ONIVA12G16290 ONIVA12G17500 ONIVA12G18010

Regulon: ONIVA12G02820 targets
